Organism: Streptomyces cinnamoneus. Proteins placed by automatic annotation (unreviewed entries).

Sub-pathway: L-glutamate 5-semialdehyde from L-glutamate
Step 1 of 2: glutamate 5-kinase (EC 2.7.2.11). Genes: proB (BLA24_20960, A0A2G1XGN2)
  L-glutamate + ATP = L-glutamyl 5-phosphate + ADP [RHEA:14877]
Step 2 of 2: glutamate-5-semialdehyde dehydrogenase (EC 1.2.1.41). Genes: proA (BLA24_20970, A0A2G1XFR1)
  L-glutamate 5-semialdehyde + phosphate + NADP(+) = L-glutamyl 5-phosphate + NADPH + H(+) [RHEA:19541]

Sub-pathway: L-proline from L-glutamate 5-semialdehyde
Step 1 of 1: pyrroline-5-carboxylate reductase (EC 1.5.1.2). Genes: proC (BLA24_22745, A0A2G1XEU1)
  L-proline + NAD(+) = (S)-1-pyrroline-5-carboxylate + NADH + 2 H(+) [RHEA:14105]
  L-proline + NADP(+) = (S)-1-pyrroline-5-carboxylate + NADPH + 2 H(+) [RHEA:14109]

Not placed at a step:
Other members. Genes: rocD (BLA24_27010, A0A2G1XEK8)

Pathway: L-proline biosynthesis (amino-acid biosynthesis) in Streptomyces cinnamoneus.
